Proline metabolism in Capsella grandiflora

Organism: Capsella grandiflora. PlantSEED functional roles with their genes and reactions; genes were assigned by protein similarity to curated Arabidopsis enzymes.

Arginase (EC 3.5.3.1)
  genes: Cagra.8074s0001.1
  H2O + L-Arginine => Ornithine + Urea
Ornithine aminotransferase (EC 2.6.1.13)
  genes: Cagra.2097s0031.1
  2-Oxoglutarate + Ornithine <=> L-Glutamate + L-Glutamate5-semialdehyde
Glutamate 5-kinase (EC 2.7.2.11)
  genes: Cagra.1957s0006.1, Cagra.0003s0028.1, Cagra.10445s0012.1
  ATP + NADPH + L-Glutamate + H+ <=> NADP + ADP + Phosphate + L-Glutamate5-semialdehyde
Pyrroline-5-carboxylate reductase (EC 1.5.1.2)
  genes: Cagra.1036s0074.1
  NADPH + 2 H+ + 1-Pyrroline-5-carboxylate => NADP + L-Proline

Class: Amino acids

MetaCyc pathways covered: L-arginine degradation VI (arginase 2 pathway); L-proline biosynthesis I; L-proline biosynthesis III